# Folate biosynthesis - Egibacter rhizosphaerae
KEGG pathway erz00790
Organism: Egibacter rhizosphaerae (Prokaryotes > Bacteria > Actinomycetota > Egibacter)
Projected from a reference pathway through KEGG orthologs, so not all of it need apply to this organism.
Class: Metabolism > Metabolism of cofactors and vitamins

Tetrahydrofolate biosynthesis, GTP => THF (module M00126, partly present):
Step 1: GTP => Formamidopyrimidine nucleoside triphosphate. GTP + H2O <=> Formamidopyrimidine nucleoside triphosphate (R00428, EC 3.5.4.16). Catalysed by GTP cyclohydrolase IA: folE (ER308_06795).
Step 2: Formamidopyrimidine nucleoside triphosphate => 2,5-Diaminopyrimidine nucleoside triphosphate. Formamidopyrimidine nucleoside triphosphate + H2O <=> 2,5-Diaminopyrimidine nucleoside triphosphate + Formate (R05046, EC 3.5.4.16). Catalysed by GTP cyclohydrolase IA: folE.
Step 3: 2,5-Diaminopyrimidine nucleoside triphosphate <=> 2,5-Diamino-6-(5'-triphosphoryl-3',4'-trihydroxy-2'-oxopentyl)-amino-4-oxopyrimidine (R05048, EC 3.5.4.16). Catalysed by GTP cyclohydrolase IA: folE.
Step 4: 2,5-Diamino-6-(5'-triphosphoryl-3',4'-trihydroxy-2'-oxopentyl)-amino-4-oxopyrimidine => 7,8-Dihydroneopterin 3'-triphosphate. 7,8-Dihydroneopterin 3'-triphosphate + H2O <=> 2,5-Diamino-6-(5'-triphosphoryl-3',4'-trihydroxy-2'-oxopentyl)-amino-4-oxopyrimidine (R04639, EC 3.5.4.16). Catalysed by GTP cyclohydrolase IA: folE.
Step 5: 7,8-Dihydroneopterin 3'-triphosphate => Dihydroneopterin phosphate. Reaction R04638. No gene is listed for this step.
Step 6: Dihydroneopterin phosphate => 7,8-Dihydroneopterin. Reaction R04621. No gene is listed for this step.
Step 7: 7,8-Dihydroneopterin => 6-(Hydroxymethyl)-7,8-dihydropterin. 7,8-Dihydroneopterin <=> Glycolaldehyde + 6-(Hydroxymethyl)-7,8-dihydropterin (R03504, EC 4.1.2.25). Catalysed by 7,8-dihydroneopterin aldolase/epimerase/oxygenase: folB (ER308_06785).
Step 8: 6-(Hydroxymethyl)-7,8-dihydropterin => 6-Hydroxymethyl-7,8-dihydropterin diphosphate. ATP + 6-(Hydroxymethyl)-7,8-dihydropterin <=> AMP + 6-Hydroxymethyl-7,8-dihydropterin diphosphate (R03503, EC 2.7.6.3). Catalysed by 2-amino-4-hydroxy-6-hydroxymethyldihydropteridine diphosphokinase: folK (ER308_06780).
Step 9: From the product of step 7: 6-(Hydroxymethyl)-7,8-dihydropterin => Dihydropteroate. 6-(Hydroxymethyl)-7,8-dihydropterin + 4-Aminobenzoate <=> Dihydropteroate + H2O (R03066, EC 2.5.1.15). Catalysed by dihydropteroate synthase: folP (ER308_06790), folP (ER308_17555).
Step 10: From the product of step 8: 6-Hydroxymethyl-7,8-dihydropterin diphosphate => Dihydropteroate. 6-Hydroxymethyl-7,8-dihydropterin diphosphate + 4-Aminobenzoate <=> Diphosphate + Dihydropteroate (R03067, EC 2.5.1.15). Catalysed by dihydropteroate synthase: folP.
Step 11: Dihydropteroate => Dihydrofolate. ATP + Dihydropteroate + L-Glutamate <=> ADP + Orthophosphate + Dihydrofolate (R02237, EC 6.3.2.12, 6.3.2.17). Catalysed by dihydrofolate synthase / folylpolyglutamate synthase: ER308_03225, ER308_06625.
Step 12: Dihydrofolate <=> Tetrahydrofolate. Reaction R00936 or R00939. No gene is listed for this step.

Further reactions:
* GTP => 2,5-Diamino-6-(5-phospho-D-ribosylamino)pyrimidin-4(3H)-one. GTP + 4 H2O <=> Formate + 2,5-Diamino-6-(5-phospho-D-ribosylamino)pyrimidin-4(3H)-one + 2 Orthophosphate (R00425, EC 3.5.4.25). Catalysed by 3,4-dihydroxy 2-butanone 4-phosphate synthase / GTP cyclohydrolase II: ER308_19580.
* GTP => (8S)-3',8-Cyclo-7,8-dihydroguanosine 5'-triphosphate. GTP + S-Adenosyl-L-methionine + Reduced acceptor <=> (8S)-3',8-Cyclo-7,8-dihydroguanosine 5'-triphosphate + 5'-Deoxyadenosine + L-Methionine + Acceptor (R09394, EC 4.1.99.22). Catalysed by GTP 3',8-cyclase: moaA (ER308_20955).
* (8S)-3',8-Cyclo-7,8-dihydroguanosine 5'-triphosphate => Precursor Z. (8S)-3',8-Cyclo-7,8-dihydroguanosine 5'-triphosphate + H2O <=> Precursor Z + Diphosphate (R11372, EC 4.6.1.17). Catalysed by cyclic pyranopterin monophosphate synthase: moaC (ER308_16930).
* Adenylated molybdopterin => Molybdoenzyme molybdenum cofactor. Adenylated molybdopterin + Molybdate <=> Molybdoenzyme molybdenum cofactor + AMP + H2O (R09735, EC 2.10.1.1). Catalysed by molybdopterin molybdotransferase: ER308_16925.
* 7,8-Dihydroneopterin => 7,8-Dihydroxanthopterin. 7,8-Dihydroneopterin + Oxygen <=> 7,8-Dihydroxanthopterin + Formate + Glycolaldehyde (R11037, EC 1.13.11.81). Catalysed by 7,8-dihydroneopterin aldolase/epimerase/oxygenase: folB.
* 7,8-Dihydroneopterin <=> 7,8-Dihydromonapterin (R11073, EC 5.1.99.8). Catalysed by 7,8-dihydroneopterin aldolase/epimerase/oxygenase: folB.
* Tetrahydrofolate <=> THF-L-glutamate. ATP + Tetrahydrofolate + L-Glutamate <=> ADP + Orthophosphate + THF-L-glutamate (R00942, EC 6.3.2.17). Catalysed by dihydrofolate synthase / folylpolyglutamate synthase: ER308_03225, ER308_06625.
* 4a-Hydroxytetrahydrobiopterin => Dihydrobiopterin. 4a-Hydroxytetrahydrobiopterin <=> Dihydrobiopterin + H2O (R04734, EC 4.2.1.96). Catalysed by 4a-hydroxytetrahydrobiopterin dehydratase: ER308_17410.
* Molybdoenzyme molybdenum cofactor => Guanylyl molybdenum cofactor. Molybdoenzyme molybdenum cofactor + GTP <=> Guanylyl molybdenum cofactor + Diphosphate (R11581, EC 2.7.7.77). Catalysed by molybdenum cofactor guanylyltransferase: ER308_18540.
* Chorismate => 4-Amino-4-deoxychorismate. Chorismate + L-Glutamine <=> 4-Amino-4-deoxychorismate + L-Glutamate (R01716, EC 2.6.1.85). Catalysed by para-aminobenzoate synthetase component I: ER308_00750.
* 4-Amino-4-deoxychorismate => 4-Aminobenzoate. 4-Amino-4-deoxychorismate <=> 4-Aminobenzoate + Pyruvate (R05553, EC 4.1.3.38). Catalysed by 4-amino-4-deoxychorismate lyase: ER308_07555.
* THF-polyglutamate <=> THF-polyglutamate. ATP + THF-polyglutamate(n) + L-Glutamate <=> ADP + Orthophosphate + THF-polyglutamate(n+1) (R04241, EC 6.3.2.17). Catalysed by dihydrofolate synthase / folylpolyglutamate synthase: ER308_03225, ER308_06625.

Compounds on the reference map, across all species:
GTP; Tetrahydrofolate; 5-Phospho-alpha-D-ribose 1-diphosphate; 4-Hydroxybenzoate; Chorismate; Glycolaldehyde; Dihydrobiopterin; Tetrahydrobiopterin; Dihydrofolate; Folate; 4-Aminobenzoate; Sepiapterin; Dihydropteroate; 5,6,7,8-Tetrahydromethanopterin; 6-(Hydroxymethyl)-7,8-dihydropterin; 2,5-Diamino-6-(5-phospho-D-ribosylamino)pyrimidin-4(3H)-one; Pyrimidodiazepine; 7,8-Dihydrobiopterin; THF-polyglutamate; 6-Pyruvoyltetrahydropterin; 6-Lactoyl-5,6,7,8-tetrahydropterin; 6-Hydroxymethyl-7,8-dihydropterin diphosphate; 7,8-Dihydroneopterin; 7,8-Dihydroneopterin 3'-triphosphate; Formamidopyrimidine nucleoside triphosphate; 2,5-Diaminopyrimidine nucleoside triphosphate; Molybdopterin; Dihydroneopterin phosphate; Neopterin; 7,8-Dihydromethanopterin; 2,5-Diamino-6-(5'-triphosphoryl-3',4'-trihydroxy-2'-oxopentyl)-amino-4-oxopyrimidine; Biopterin; THF-L-glutamate; 4-Amino-4-deoxychorismate; 4a-Hydroxytetrahydrobiopterin; 7-Cyano-7-carbaguanine; 7-Aminomethyl-7-carbaguanine; Molybdoenzyme molybdenum cofactor; Precursor Z; Tetrahydrosarcinapterin; Adenylated molybdopterin; Guanylyl molybdenum cofactor; 6-Carboxy-5,6,7,8-tetrahydropterin; 7-Carboxy-7-carbaguanine; L-threo-Tetrahydrobiopterin; 4-(beta-D-Ribofuranosyl)aniline 5'-phosphate; N-[(7,8-Dihydropterin-6-yl)methyl]-4-(beta-D-ribofuranosyl)aniline 5'-phosphate; 7,8-Dihydroneopterin 2'-phosphate; 7,8-Dihydroneopterin 2',3'-cyclic phosphate; 5,6,7,8-Tetrahydromonapterin; 7,8-Dihydromonapterin; 7,8-Dihydroxanthopterin; 7,8-Dihydromonapterin 3'-triphosphate; 4-(beta-D-Ribofuranosyl)phenol 5'-phosphate; (8S)-3',8-Cyclo-7,8-dihydroguanosine 5'-triphosphate; Cytidylyl molybdenum cofactor; Thio-molybdenum cofactor; 6-(1'-Hydroxy-2'-oxopropyl)-tetrahydropterin

Related pathways:
* Purine metabolism; Benzoate degradation; Phenylalanine, tyrosine and tryptophan biosynthesis; One carbon pool by folate; Methane metabolism
